PpGpp biosynthesis in Hafnia paralvei

Class: Purine metabolism. Proteins placed by automatic annotation (unreviewed entries).

Sub-pathway: ppGpp from GDP
Step 1 of 1: guanosine-3',5'-bis(diphosphate) 3'-diphosphatase (EC 3.1.7.2). Genes: CJD50_18290 (A0A2A2M8Q9)
  guanosine 3',5'-bis(diphosphate) + H2O = GDP + diphosphate + H(+) [RHEA:14253]

Sub-pathway: ppGpp from GTP
Step 2 of 2: guanosine-5'-triphosphate,3'-diphosphate diphosphatase (EC 3.6.1.40). Genes: gppA (CJD50_18820, A0A2A2M7Z3)
  guanosine 3'-diphosphate 5'-triphosphate + H2O = guanosine 3',5'-bis(diphosphate) + phosphate + H(+) [RHEA:13073]
